MapMan bin: Polyamine metabolism > polyamine degradation > FAD-dependent polyamine oxidase activities
Species: Durio zibethinus
Database: MapMan bin assignment (PLAZA 5.0)
Identifier: 8.5.2
Parent bin: Polyamine metabolism > polyamine degradation
Child terms with annotated genes: Polyamine metabolism > polyamine degradation > FAD-dependent polyamine oxidase activities > cytosolic polyamine oxidase (PAO1) (3); Polyamine metabolism > polyamine degradation > FAD-dependent polyamine oxidase activities > peroxisomal polyamine oxidase (PAO2/3/4) (2); Polyamine metabolism > polyamine degradation > FAD-dependent polyamine oxidase activities > polyamine oxidase (PAO5) (2)

Polyamine metabolism > polyamine degradation > FAD-dependent polyamine oxidase activities > cytosolic polyamine oxidase (PAO1) (3):
Duzib133G1065, Duzib138G1557, Duzib268G1636

Polyamine metabolism > polyamine degradation > FAD-dependent polyamine oxidase activities > peroxisomal polyamine oxidase (PAO2/3/4) (2):
Duzib138G0513, Duzib147G0025

Polyamine metabolism > polyamine degradation > FAD-dependent polyamine oxidase activities > polyamine oxidase (PAO5) (2):
- Duzib150G0164
- Duzib168G1590
